Organism: Musa acuminata AAA Group. Proteins placed by automatic annotation (unreviewed entries).

Sub-pathway: S-adenosyl-L-methionine from L-methionine
Step 1 of 1: methionine adenosyltransferase (EC 2.5.1.6). Genes: SAMS (E1B298)
  L-methionine + ATP + H2O = S-adenosyl-L-methionine + phosphate + diphosphate [RHEA:21080]

Pathway: S-adenosyl-L-methionine biosynthesis (amino-acid biosynthesis) in Musa acuminata AAA Group.
